Pathway: Anthocyanin biosynthesis - Papaver somniferum (opium poppy)
KEGG pathway psom00942
Organism: Papaver somniferum (opium poppy) (Eukaryotes > Plants > Eudicots > Poppy family)
The steps and any description are KEGG's general ones. This genome's genes are matched to them by orthology.
Class: Metabolism > Biosynthesis of other secondary metabolites

Anthocyanidins (aglycones) and anthocyanins (glycosides) are common plant pigments and belong to a structural subclass of flavonoids characterized by a 2-phenylbenzopyrylium unit. They are derived along the flavonoid modification pathways and further separated into three types, pelargonidin, cyanidin, and delphinidin, due to the different number of hydroxyl groups in the phenyl group.

Reactions
- Pelargonidin => Pelargonidin 3-O-glucoside. Pelargonidin + UDP-glucose <=> Pelargonidin 3-O-glucoside + UDP (R06534, EC 2.4.1.115). Catalysed by anthocyanidin 3-O-glucosyltransferase: 113272402, 113272403, 113272404, 113279548, 113279549, 113282609, 113299339, 113358582.
- Cyanidin => Cyanidin 3-O-glucoside. Cyanidin + UDP-glucose <=> Cyanidin 3-O-glucoside + UDP (R06535, EC 2.4.1.115). Catalysed by anthocyanidin 3-O-glucosyltransferase: 113272402, 113272403, 113272404, 113279548, 113279549, 113282609, 113299339, 113358582.
- Delphinidin => Delphinidin 3-O-glucoside. Delphinidin + UDP-glucose <=> Delphinidin 3-O-glucoside + UDP (R06536, EC 2.4.1.115). Catalysed by anthocyanidin 3-O-glucosyltransferase: 113272402, 113272403, 113272404, 113279548, 113279549, 113282609, 113299339, 113358582.

Compounds on the reference map, across all species
Pelargonidin; Cyanidin; Delphinidin; Cyanidin 3-O-glucoside; Cyanidin 3-O-rutinoside; Cyanidin 3,5-O-diglucoside; Gentiodelphin; Pelargonin; Cyanidin 3-O-(6-O-p-coumaroyl)glucoside; Cyanidin 3-O-(6-O-p-coumaroyl)glucoside-5-O-glucoside; Pelargonidin 3-O-glucoside; Delphinidin 3-O-glucoside; Petunidin 3-O-glucoside; Malvidin 3-O-glucoside; Peonidin 3-O-glucoside; Pelargonidin 3-O-(6-caffeoyl-beta-D-glucoside) 5-O-beta-D-glucoside; 4'''-Demalonylsalvianin; Pelargonidin 3-O-(6-O-malonyl-beta-D-glucoside); Cyanidin 3-O-(6-O-malonyl-beta-D-glucoside); Pelargonidin 3-O-rutinoside; Pelargonidin 3-O-rutinoside 5-O-beta-D-glucoside; Cyanidin 3-O-rutinoside 5-O-beta-D-glucoside; Salvianin; Pelargonidin 3-O-3'',6''-O-dimalonylglucoside; Cyanidin 3-O-3'',6''-O-dimalonylglucoside; Delphinidin 3-O-3'',6''-O-dimalonylglucoside; Cyanidin-3-(p-coumaroyl)-rutinoside-5-glucoside; Peonidin-3-(p-coumaroyl)-rutinoside-5-glucoside; Delphinidin-3-(p-coumaroyl)-rutinoside-5-glucoside; Petunidin-3-(p-coumaroyl)-rutinoside-5-glucoside; Malvidin-3-(p-coumaroyl)-rutinoside-5-glucoside; Pelargonidin 3-O-(6-caffeoyl-beta-D-glucoside); Cyanidin 5-O-glucoside; Malonylshisonin; Delphinidin 3-O-(6''-O-malonyl)-beta-D-glucoside; Ternatin A1; Ternatin C5; Delphinidin 3-O-(6''-O-malonyl)-beta-glucoside-3'-O-beta-glucoside; Pelargonidin 3-O-sophoroside; Cyanidin 3-O-sophoroside; Delphinidin 3-O-sophoroside; Delphinidin 3,5-diglucoside; Delphinidin 3-glucoside 5-caffoyl-glucoside; Delphinidin 3,5,3'-triglucoside; Delphinidin 3-O-rutinoside; Pelargonidin 3-O-beta-D-glucoside 5-O-(6-coumaroyl-beta-D-glucoside); Cyanidin 3-O-beta-D-glucoside 5-O-(6-coumaroyl-beta-D-glucoside); Delphinidin 3-O-beta-D-glucoside 5-O-(6-coumaroyl-beta-D-glucoside); Albireodelphin; Delphinidin 3-O-(6-caffeoyl-beta-D-glucoside); Pelargonidin 3-(6-p-coumaroyl)glucoside; Cyanidin 3-(6-p-caffeoyl)glucoside; Delphinidin 3-(6-p-coumaroyl)glucoside; Pelargonidin 3-glucoside 5-caffeoylglucoside; Cyanidin 3-glucoside 5-caffeoylglucoside; Cyanidin-3-O-(6''-O-malonyl-2''-O-glucuronyl)glucoside; Cyanidin 3-O-(2-O-beta-D-glucuronosyl)-beta-D-glucoside; Cyanidin 3,7-di-O-beta-D-glucoside; Pelargonidin 3-O-beta-D-sambubioside; Cyanidin 3-O-beta-D-sambubioside; Delphinidin 3-O-beta-D-sambubioside; Pelargonidin 5-O-beta-D-glucoside 3-O-beta-D-sambubioside; Cyanidin 5-O-beta-D-glucoside 3-O-beta-D-sambubioside; Delphinidin 5-O-beta-D-glucoside 3-O-beta-D-sambubioside; Pelargonidin 3,7-di-O-beta-D-glucoside; Delphinidin 3,7-di-O-beta-D-glucoside

Related pathways
- Flavonoid biosynthesis
